LPS core biosynthesis in Thalassobius vesicularis

Class: Bacterial outer membrane biogenesis. Proteins placed by automatic annotation (unreviewed entries).

Member: lipid IVA 3-deoxy-D-manno-octulosonic acid transferase (EC 2.4.99.12). Genes: E7681_17560 (A0A4S3M503), E7681_17530 (A0A4S3M5S2), E7681_17535 (A0A4S3M759), E7681_02355 (A0A4S3MDM0)
  lipid IVA (E. coli) + CMP-3-deoxy-beta-D-manno-octulosonate = alpha-Kdo-(2->6)-lipid IVA (E. coli) + CMP + H(+) [RHEA:28066]
